Organism: Vigna unguiculata

Inferred computationally, by protein orthology, from the curated rice pathway; names of forms and residue numbers follow that pathway's proteins.

Steps, following the curated links (steps without a link are placed after those that make their inputs):

Step 1: aspartate kinase
Reaction: L-Asp + ATP -> L-aspartyl-4-phosphate + ADP
Takes place in: cytosol
Catalysed by: aspartate kinase, aspartate kinase activity (EC 2.7.2.4)
Where:
  L-Asp = L-aspartate(1-)
  L-aspartyl-4-phosphate = 4-phospho-L-aspartic acid
  aspartate kinase = any of Vigun04g105000.v1.2, Homologues of bifunctional aspartokinase/homoserine dehydrogenase (LOC_OS08G25390.1)
  Homologues of bifunctional aspartokinase/homoserine dehydrogenase (LOC_OS08G25390.1) = any of Vigun01g251100.v1.2, Vigun03g176400.v1.2
Leads to: step 2
Leads on, in another pathway, to: aspartate-semialdehyde dehydrogenase plastidic

Step 2: aspartate-semialdehyde dehydrogenase
Reaction: L-aspartyl-4-phosphate + NADPH + H+ -> L-aspartate-semialdehyde + NADP+ + Pi
Takes place in: cytosol
Catalysed by: aspartate-semialdehyde dehydrogenase, aspartate-semialdehyde dehydrogenase (NADP+) activity (EC 1.2.1.11)
Where:
  L-aspartate-semialdehyde = L-aspartic 4-semialdehyde
  aspartate-semialdehyde dehydrogenase = any of Vigun02g012400.v1.2, Vigun03g009600.v1.2
Leads to: step 3
Leads on, in another pathway, to: homoserine dehydrogenase

Step 3: dihydrodipicolinate synthase
Reaction: L-aspartate-semialdehyde + PYR -> L-2,3-dihydrodipicolinate + 2 H2O
Takes place in: cytosol
Catalysed by: Homologues of dihydrodipicolinate synthase (LOC_OS04G48540.1), 4-hydroxy-tetrahydrodipicolinate synthase activity (EC 4.3.3.7)
Where:
  PYR = pyruvate
  L-2,3-dihydrodipicolinate = (S)-2,3-dihydrodipicolinic acid
  Homologues of dihydrodipicolinate synthase (LOC_OS04G48540.1) = any of Vigun10g113600.v1.2, Vigun05g079000.v1.2
Leads to: step 4
Leads on, in another pathway, to: dihydrodipicolinate reductase plastidic

Step 4: dihydrodipicolinate reductase
Reaction: L-2,3-dihydrodipicolinate + NAD(P)H + H+ -> tetrahydrodipicolinate + NAD(P)+
Takes place in: cytosol
Catalysed by: dihydrodipicolinate reductase, 4-hydroxy-tetrahydrodipicolinate reductase activity (EC 1.17.1.8)
Where:
  NAD(P)H = any of NADH, NADPH
  tetrahydrodipicolinate = (S)-2,3,4,5-tetrahydrodipicolinate(2-)
  NAD(P)+ = any of NAD+, NADP+
  dihydrodipicolinate reductase = any of Vigun07g229500.v1.2, Vigun02g012400.v1.2, Homologues of dihydrodipicolinate reductase (LOC_OS02G24020.1), Vigun09g278100.v1.2, Homologues of glyceraldehyde-3-phosphate dehydrogenase (LOC_OS04G40950.1), Vigun01g061600.v1.2, Homologues of glyceraldehyde-3-phosphate dehydrogenase (LOC_OS08G03290.1)
  Homologues of dihydrodipicolinate reductase (LOC_OS02G24020.1) = any of Vigun08g003200.v1.2, Vigun10g106000.v1.2
  Homologues of glyceraldehyde-3-phosphate dehydrogenase (LOC_OS04G40950.1) = any of Vigun09g099900.v1.2, Vigun01g244700.v1.2, Vigun04g086300.v1.2, Vigun04g086400.v1.2, Vigun04g086100.v1.2, Vigun09g100000.v1.2
  Homologues of glyceraldehyde-3-phosphate dehydrogenase (LOC_OS08G03290.1) = any of Vigun09g099900.v1.2, Vigun01g244700.v1.2, Vigun04g086300.v1.2, Vigun04g086400.v1.2, Vigun04g086100.v1.2, Vigun09g100000.v1.2
Leads on, in another pathway, to: diaminopimelate aminotransferase plastidic

Step 5: diaminopimelate decarboxylase
Reaction: meso-diaminopimelate -> CO2 + L-Lys
Takes place in: cytosol
Catalysed by: Vigun01g159900.v1.2, diaminopimelate decarboxylase activity (EC 4.1.1.20)
Where:
  meso-diaminopimelate = meso-2,6-diaminopimelic acid
  L-Lys = L-lysinium(1+)

Genes (19): Vigun01g061600.v1.2, Vigun01g159900.v1.2, Vigun01g244700.v1.2, Vigun01g251100.v1.2, Vigun02g012400.v1.2, Vigun03g009600.v1.2, Vigun03g176400.v1.2, Vigun04g086100.v1.2, Vigun04g086300.v1.2, Vigun04g086400.v1.2, Vigun04g105000.v1.2, Vigun05g079000.v1.2, Vigun07g229500.v1.2, Vigun08g003200.v1.2, Vigun09g099900.v1.2, Vigun09g100000.v1.2, Vigun09g278100.v1.2, Vigun10g106000.v1.2, Vigun10g113600.v1.2

Pathway: Lysine biosynthesis II
Plant Reactome R-VUN-1119283; GO: obsolete L-lysine biosynthetic process via diaminopimelate and L-2-acetamido-6-oxoheptanedioate (GO:0033360)

Parent pathway: Amino acid biosynthesis